A KEGG organism pathway
Organism: Carex rostrata (bottle sedge) (Eukaryotes > Plants > Monocots > Sedge family)
Derived from the reference map by orthology, which does not show that the pathway is active here.
Only part of this genome's gene assignments is listed here.

## Genes
  MKK6 (144572188): mitogen-activated protein kinase kinase 1 [K04368; EC 2.7.12.2]

The pathway described above: Toll-like receptor signaling pathway - Carex rostrata (bottle sedge)
KEGG pathway crot04620
Class: Organismal Systems > Immune system
